Novobiocin biosynthesis - Lentisphaera profundi
KEGG pathway lpro00401
Organism: Lentisphaera profundi (Prokaryotes > Bacteria > Lentisphaerota > Lentisphaera)
Genes are placed on KEGG's reference pathway by orthology. The organism may not use every step.
Only part of this genome's gene assignments is listed here.
Class: Metabolism > Biosynthesis of other secondary metabolites

[Reactions]
L-Tyrosine <=> 3-(4-Hydroxyphenyl)pyruvate. L-Tyrosine + 2-Oxoglutarate <=> 3-(4-Hydroxyphenyl)pyruvate + L-Glutamate (R00734, EC 2.6.1.9). Catalysed by histidinol-phosphate aminotransferase: hisC (PQO03_03395), hisC (PQO03_04105).
Prephenate => 3-(4-Hydroxyphenyl)pyruvate. Prephenate + NAD+ <=> 3-(4-Hydroxyphenyl)pyruvate + CO2 + NADH + H+ (R01728, EC 1.3.1.12). Catalysed by prephenate dehydrogenase: PQO03_19135.
